PSMD9: predicted functional interactions
Reactome functional interaction network. Organism: Homo sapiens.

- PSMD9 has a predicted functional interaction (classifier score) with CUL3 (0.89), PSMA1 (0.96), PSMA2 (0.96), PSMA3 (0.97), PSMA4 (0.98), PSMA5 (0.97), PSMA6 (0.96), PSMA7 (0.97), PSMB1 (0.88), PSMB3 (0.91), PSMB4 (0.91), PSMB7 (0.89), PSMD11 (0.98), PSMD12 (0.93), PSMD13 (0.99), PSMD14 (0.97), PSMD3 (0.97), PSMD4 (0.89), PSMD7 (0.91), PSME1 (0.91), PSME2 (0.92), PSMF1 (0.90).